Tetrahydrofolate interconversion in Sphingobium fontiphilum

Class: One-carbon metabolism. Proteins placed by automatic annotation (unreviewed entries).

Member: glycine hydroxymethyltransferase (EC 2.1.2.1); D-alanine 2-hydroxymethyltransferase (EC 2.1.2.7). Genes: glyA (GGR44_000322, A0A7W6DCE4)
  (6R)-5,10-methylene-5,6,7,8-tetrahydrofolate + glycine + H2O = (6S)-5,6,7,8-tetrahydrofolate + L-serine [RHEA:15481]
  (6R)-5,10-methylene-5,6,7,8-tetrahydrofolate + D-alanine + H2O = 2-methylserine + (6S)-5,6,7,8-tetrahydrofolate [RHEA:10064]
Member: methylenetetrahydrofolate reductase (NADH) (EC 1.5.1.54); methylenetetrahydrofolate reductase [NAD(P)H] (EC 1.5.1.20). Genes: GGR44_000929 (A0A7W6DIN8)
  (6S)-5-methyl-5,6,7,8-tetrahydrofolate + NAD(+) = (6R)-5,10-methylene-5,6,7,8-tetrahydrofolate + NADH + H(+) [RHEA:19821]
Member: methenyltetrahydrofolate cyclohydrolase (EC 3.5.4.9); methylenetetrahydrofolate dehydrogenase (NADP(+)) (EC 1.5.1.5). Genes: folD (GGR44_000654, A0A7W6DD74)
  (6R)-5,10-methenyltetrahydrofolate + H2O = (6R)-10-formyltetrahydrofolate + H(+) [RHEA:23700]
  (6R)-5,10-methylene-5,6,7,8-tetrahydrofolate + NADP(+) = (6R)-5,10-methenyltetrahydrofolate + NADPH [RHEA:22812]
